Protein glycosylation in Sulfuriferula nivalis

Class: Protein modification. Proteins placed by automatic annotation (unreviewed entries).

Other members. Genes: SFSGTM_01890 (A0A809RL27)
